Organism: Cereibacter changlensis JA139. Proteins placed by automatic annotation (unreviewed entries).

Sub-pathway: UDP-alpha-D-glucuronate from UDP-alpha-D-glucose
Step 1 of 1: UDP-glucose 6-dehydrogenase (EC 1.1.1.22). Genes: C5F48_10995 (A0A2T4JV73)
  UDP-alpha-D-glucose + 2 NAD(+) + H2O = UDP-alpha-D-glucuronate + 2 NADH + 3 H(+) [RHEA:23596]

Pathway: UDP-alpha-D-glucuronate biosynthesis (nucleotide-sugar biosynthesis) in Cereibacter changlensis JA139.
